A KEGG organism pathway
Organism: Mycolicibacter sinensis (Prokaryotes > Bacteria > Actinomycetota > Mycolicibacter)
Projected from a reference pathway through KEGG orthologs, so not all of it need apply to this organism.

Reaction sequence 1:
1. L-Aspartate => Iminoaspartate. L-Aspartate + Oxygen <=> Iminoaspartate + Hydrogen peroxide (R00481, EC 1.4.3.16). Catalysed by L-aspartate oxidase: nadB (JDM601_2151).
2. Iminoaspartate => Quinolinate. Quinolinate + 2 H2O + Orthophosphate <=> Iminoaspartate + Glycerone phosphate (R04292, EC 2.5.1.72). Catalysed by quinolinate synthase: nadA (JDM601_2152).
3. Quinolinate => Nicotinate D-ribonucleotide. Nicotinate D-ribonucleotide + Diphosphate + CO2 <=> Quinolinate + 5-Phospho-alpha-D-ribose 1-diphosphate (R03348, EC 2.4.2.19). Catalysed by nicotinate-nucleotide pyrophosphorylase (carboxylating): nadC (JDM601_2150).
4. Nicotinate D-ribonucleotide <=> Deamino-NAD+. ATP + Nicotinate D-ribonucleotide <=> Diphosphate + Deamino-NAD+ (R03005, EC 2.7.7.18). Catalysed by nicotinate-nucleotide adenylyltransferase: nadD (JDM601_1487).
5. Deamino-NAD+ => NAD+. ATP + Deamino-NAD+ + L-Glutamine + H2O <=> AMP + Diphosphate + NAD+ + L-Glutamate (R00257, EC 6.3.5.1). Catalysed by NAD+ synthase (glutamine-hydrolysing): nadE (JDM601_1476).

Further reactions:
- Maleic acid <=> Fumarate (R01087, EC 5.2.1.1). Catalysed by maleate isomerase: JDM601_2704.
- Succinate semialdehyde => Succinate. Succinate semialdehyde + NAD+ + H2O <=> Succinate + NADH + H+ (R00713, EC 1.2.1.16). Catalysed by succinate-semialdehyde dehydrogenase / glutarate-semialdehyde dehydrogenase: gabD1 (JDM601_0216), gabD2 (JDM601_3646).
- Succinate semialdehyde => Succinate. Succinate semialdehyde + NADP+ + H2O <=> Succinate + NADPH + H+ (R00714, EC 1.2.1.16, 1.2.1.79). Catalysed by succinate-semialdehyde dehydrogenase / glutarate-semialdehyde dehydrogenase: gabD1, gabD2.
- Nicotinate D-ribonucleotide <=> Nicotinate. Nicotinate D-ribonucleotide + Diphosphate + ADP + Orthophosphate <=> Nicotinate + 5-Phospho-alpha-D-ribose 1-diphosphate + ATP + H2O + H+ (R01724, EC 6.3.4.21). Catalysed by nicotinate phosphoribosyltransferase: pncB (JDM601_1336).
- Nicotinate D-ribonucleoside <=> Nicotinate. Nicotinate D-ribonucleoside + Orthophosphate <=> Nicotinate + alpha-D-Ribose 1-phosphate + H+ (R02295, EC 2.4.2.1). Catalysed by purine-nucleoside phosphorylase: deoD (JDM601_3131).
- Deamino-NAD+ => Nicotinate D-ribonucleotide. Deamino-NAD+ + H2O <=> AMP + Nicotinate D-ribonucleotide (R03004, EC 3.6.1.22, 3.6.1.9). Catalysed by NAD+ diphosphatase: nudC (JDM601_2914); nucleoside triphosphate diphosphatase: JDM601_0984.
- Nicotinamide => Nicotinate. Nicotinamide + H2O <=> Nicotinate + Ammonia (R01268, EC 3.5.1.19). Catalysed by nicotinamidase/pyrazinamidase: pncA (JDM601_2094).
- NAD+ => Nicotinamide D-ribonucleotide. NAD+ + H2O <=> AMP + Nicotinamide D-ribonucleotide (R00103, EC 3.6.1.22, 3.6.1.9). Catalysed by NAD+ diphosphatase: nudC; nucleoside triphosphate diphosphatase: JDM601_0984.
- Nicotinamide D-ribonucleotide <=> NAD+. ATP + Nicotinamide D-ribonucleotide <=> Diphosphate + NAD+ (R00137, EC 2.7.7.18). Catalysed by nicotinate-nucleotide adenylyltransferase: nadD.
- NAD+ => NADP+. ATP + NAD+ <=> ADP + NADP+ (R00104, EC 2.7.1.23). Catalysed by NAD+ kinase: ppnK (JDM601_1851).
- NAD+ => Nicotinamide. NAD+ + Histone N6-acetyl-L-lysine + H2O <=> Nicotinamide + Histone-L-lysine + O-Acetyl-ADP-ribose + H+ (R10633, EC 2.3.1.286). Catalysed by NAD-dependent protein deacetylase/lipoamidase: JDM601_1137.
- NAD+ => Nicotinamide. NAD+ + Protein N6-acetyl-L-lysine + H2O <=> Nicotinamide + Protein lysine + O-Acetyl-ADP-ribose + H+ (R10634, EC 2.3.1.286). Catalysed by NAD-dependent protein deacetylase/lipoamidase: JDM601_1137.
- NAD+ <=> NADP+. NADPH + NAD+ + H+ <=> NADP+ + NADH + H+ (R13176, EC 7.1.1.1). Catalysed by proton-translocating NAD(P)+ transhydrogenase subunit alpha: pntAa (JDM601_3589); proton-translocating NAD(P)+ transhydrogenase subunit beta: pntB (JDM601_3588).
- Nicotinamide-beta-riboside <=> Nicotinamide. Nicotinamide-beta-riboside + Orthophosphate <=> Nicotinamide + alpha-D-Ribose 1-phosphate (R02294, EC 2.4.2.1). Catalysed by purine-nucleoside phosphorylase: deoD.

The pathway described above: Nicotinate and nicotinamide metabolism - Mycolicibacter sinensis
KEGG pathway mjd00760
Class: Metabolism > Metabolism of cofactors and vitamins

Modules complete in this genome:
- NAD biosynthesis, aspartate => quinolinate => NAD (M00115)
